# Cysteine and methionine metabolism - Aminirod propionatiphilus
KEGG pathway aprp00270
Organism: Aminirod propionatiphilus (Prokaryotes > Bacteria > Synergistota > Aminirod)
The steps and any description are KEGG's general ones. This genome's genes are matched to them by orthology.
Class: Metabolism > Amino acid metabolism

[Cysteine biosynthesis, serine => cysteine (module M00021, complete in this genome)]
1) L-Serine <=> O-Acetyl-L-serine. L-Serine + Acetyl-CoA <=> O-Acetyl-L-serine + CoA (R00586, EC 2.3.1.30). Catalysed by serine O-acetyltransferase: cysE (KIH16_01845).
2) O-Acetyl-L-serine + Hydrogen sulfide => L-Cysteine. O-Acetyl-L-serine + Hydrogen sulfide <=> L-Cysteine + Acetate (R00897, EC 2.5.1.47). Catalysed by cysteine synthase: cysK (KIH16_01850).

[Methionine biosynthesis, aspartate => homoserine => methionine (module M00017, partly present)]
1) L-Aspartate => 4-Phospho-L-aspartate. ATP + L-Aspartate <=> ADP + 4-Phospho-L-aspartate (R00480, EC 2.7.2.4). Catalysed by aspartate kinase: KIH16_09295.
2) 4-Phospho-L-aspartate => L-Aspartate 4-semialdehyde. L-Aspartate 4-semialdehyde + Orthophosphate + NADP+ <=> 4-Phospho-L-aspartate + NADPH + H+ (R02291, EC 1.2.1.11). Catalysed by aspartate-semialdehyde dehydrogenase: KIH16_09290.
3) L-Aspartate 4-semialdehyde <=> L-Homoserine. L-Homoserine + NAD+ <=> L-Aspartate 4-semialdehyde + NADH + H+ (R01773, EC 1.1.1.3). Catalysed by homoserine dehydrogenase: KIH16_01800, KIH16_13265. Alternatively: L-Homoserine + NADP+ <=> L-Aspartate 4-semialdehyde + NADPH + H+ (R01775, EC 1.1.1.3). Catalysed by homoserine dehydrogenase: KIH16_01800, KIH16_13265.
4) L-Homoserine <=> O-Succinyl-L-homoserine. Reaction R01777. No gene is listed for this step.
5) O-Succinyl-L-homoserine => L-Cystathionine. Reaction R03260. No gene is listed for this step.
6) From the product of step 3: L-Homoserine => O-Phospho-L-homoserine. ATP + L-Homoserine <=> ADP + O-Phospho-L-homoserine (R01771, EC 2.7.1.39). Catalysed by homoserine kinase: KIH16_09300.
7) O-Phospho-L-homoserine => L-Cystathionine. Reaction R13363. No gene is listed for this step.
8) L-Cystathionine => L-Homocysteine. L-Cystathionine + H2O <=> L-Homocysteine + Ammonia + Pyruvate (R01286, EC 4.4.1.13). Catalysed by cysteine-S-conjugate beta-lyase: KIH16_13150.
9) L-Homocysteine => L-Methionine. 5-Methyltetrahydrofolate + L-Homocysteine <=> Tetrahydrofolate + L-Methionine (R00946, EC 2.1.1.13). Catalysed by 5-methyltetrahydrofolate--homocysteine methyltransferase: KIH16_11860.

[Methionine degradation (module M00035, partly present)]
1) L-Methionine => S-Adenosyl-L-methionine. Orthophosphate + Diphosphate + S-Adenosyl-L-methionine <=> ATP + L-Methionine + H2O (R00177, EC 2.5.1.6). Catalysed by S-adenosylmethionine synthetase: metK (KIH16_08745), metK (KIH16_11990).
2) S-Adenosyl-L-methionine => S-Adenosyl-L-homocysteine. S-Adenosyl-L-methionine + DNA cytosine <=> S-Adenosyl-L-homocysteine + 5-Methylcytosine in DNA (R04858, EC 2.1.1.37). Catalysed by DNA (cytosine-5)-methyltransferase 1: KIH16_09935.
3) S-Adenosyl-L-homocysteine => L-Homocysteine. S-Adenosyl-L-homocysteine + H2O <=> Adenosine + L-Homocysteine (R00192, EC 3.13.2.1). Catalysed by adenosylhomocysteinase: KIH16_07345.
4) L-Serine + L-Homocysteine => L-Cystathionine. Reaction R01290. No gene is listed for this step.

[Further reactions]
  S-Adenosyl-L-methionine => S-Adenosylmethioninamine. S-Adenosyl-L-methionine + H+ <=> S-Adenosylmethioninamine + CO2 (R00178, EC 4.1.1.50). Catalysed by S-adenosylmethionine decarboxylase: speD (KIH16_05515).
  S-Adenosylmethioninamine => 5'-Methylthioadenosine. S-Adenosylmethioninamine + Putrescine <=> 5'-Methylthioadenosine + Spermidine (R01920, EC 2.5.1.16). Catalysed by spermidine synthase: speE (KIH16_06820).
  5'-Methylthioadenosine => S-Methyl-5-thio-D-ribose 1-phosphate. 5'-Methylthioadenosine + Orthophosphate <=> Adenine + S-Methyl-5-thio-D-ribose 1-phosphate (R01402, EC 2.4.2.28). Catalysed by purine-nucleoside/S-methyl-5'-thioadenosine phosphorylase / adenosine deaminase: KIH16_06920.
  S-Methyl-5-thio-D-ribose 1-phosphate <=> S-Methyl-5-thio-D-ribulose 1-phosphate (R04420, EC 5.3.1.23). Catalysed by methylthioribose-1-phosphate isomerase: mtnA (KIH16_07350).
  2,3-Diketo-5-methylthiopentyl-1-phosphate => 1,2-Dihydroxy-5-(methylthio)pent-1-en-3-one. 2,3-Diketo-5-methylthiopentyl-1-phosphate + H2O <=> 1,2-Dihydroxy-5-(methylthio)pent-1-en-3-one + Orthophosphate (R07395, EC 3.1.3.77). Catalysed by enolase-phosphatase E1: mtnC (KIH16_07965).
  5'-Methylthioadenosine => 5'-S-Methyl-5'-thioinosine. 5'-Methylthioadenosine + H2O <=> 5'-S-Methyl-5'-thioinosine + Ammonia (R09660, EC 3.5.4.31). Catalysed by 5-methylthioadenosine/S-adenosylhomocysteine deaminase: KIH16_07340.
  S-Inosyl-L-homocysteine => S-Adenosyl-L-homocysteine. S-Adenosyl-L-homocysteine + H2O <=> S-Inosyl-L-homocysteine + Ammonia (R00193, EC 3.5.4.28). Catalysed by 5-methylthioadenosine/S-adenosylhomocysteine deaminase: KIH16_07340.
  2-Oxobutanoate <=> (S)-2-Aminobutanoate. (S)-2-Aminobutanoate + 2-Oxoglutarate <=> 2-Oxobutanoate + L-Glutamate (R10991, EC 2.6.1.42). Catalysed by branched-chain amino acid aminotransferase: KIH16_01835, KIH16_05390.
  L-Cysteine <=> Pyruvate. L-Cysteine + H2O <=> Hydrogen sulfide + Pyruvate + Ammonia (R00782, EC 4.4.1.13). Catalysed by cysteine-S-conjugate beta-lyase: KIH16_13150.
  3-Sulfino-L-alanine => 3-Sulfinylpyruvate. 3-Sulfino-L-alanine + 2-Oxoglutarate <=> 3-Sulfinylpyruvate + L-Glutamate (R02619, EC 2.6.1.1). Catalysed by aspartate aminotransferase: KIH16_11890.
  L-Cysteine <=> Mercaptopyruvate. L-Cysteine + 2-Oxoglutarate <=> Mercaptopyruvate + Glutamate (R00896, EC 2.6.1.1). Catalysed by aspartate aminotransferase: KIH16_11890.
  L-Cysteate <=> 3-Sulfopyruvate. L-Cysteate + 2-Oxoglutarate <=> 3-Sulfopyruvate + L-Glutamate (R02433, EC 2.6.1.1). Catalysed by aspartate aminotransferase: KIH16_11890.
  L-Cysteine <=> D-Cysteine (R00903, EC 5.1.1.10). Catalysed by amino-acid racemase: KIH16_03995.
  L-Cystine => Thiocysteine. L-Cystine + H2O <=> Pyruvate + Ammonia + Thiocysteine (R02408, EC 4.4.1.13). Catalysed by cysteine-S-conjugate beta-lyase: KIH16_13150.
  L-Serine => Dehydroalanine. L-Serine <=> Dehydroalanine + H2O (R00590, EC 4.3.1.17). Catalysed by L-serine dehydratase: sdaAB (KIH16_02100), sdaAA (KIH16_02105), KIH16_12525; L-serine/L-threonine ammonia-lyase: KIH16_10700.
  3-Phosphonooxypyruvate <=> 3-Phospho-D-glycerate. 3-Phospho-D-glycerate + NAD+ <=> 3-Phosphonooxypyruvate + NADH + H+ (R01513, EC 1.1.1.95). Catalysed by D-3-phosphoglycerate dehydrogenase / 2-oxoglutarate reductase: serA (KIH16_03070), KIH16_13140.
  O-Phospho-L-serine => L-Cysteine. O-Phospho-L-serine + Hydrogen sulfide <=> L-Cysteine + Orthophosphate (R07274, EC 2.5.1.47). Catalysed by cysteine synthase: cysK.

[Modules complete in this genome]
  Cysteine biosynthesis, serine => cysteine (M00021)
